A KEGG organism pathway
Organism: Natrinema halophilum (Prokaryotes > Archaea > Methanobacteriota > Natrinema)
Derived from the reference map by orthology, which does not show that the pathway is active here.

Genes:
HYG82_15455: peptidylprolyl isomerase [K03767; EC 5.2.1.8]
HYG82_10245: DNA-directed RNA polymerase, subunit E'' [K15171]
HYG82_04530: transcription elongation factor Spt5 [K15172]

The pathway described above: Viral life cycle - HIV-1 - Natrinema halophilum
KEGG pathway haly03250
Class: Genetic Information Processing > Information processing in viruses
